AGORA2 Lactobacillus ingluviei str Autruche 4: Cholesterol metabolism
Organism: Lactobacillus ingluviei str Autruche 4
5 reactions and 3 genes.
Reactions are grouped by the subsystem they have in other AGORA2 strains.

reaction | equation | compartment | EC | gene rule | PMID
DMATT: Dimethylallyltranstransferase | Dimethylallyl diphosphate + Isopentenyl diphosphate -> Geranyl diphosphate + Diphosphate | cytoplasm | 2.5.1.1 | unknown genes and BN54_RS03865 and unknown gene | -
GRTT: Geranyltranstransferase | Geranyl diphosphate + Isopentenyl diphosphate -> Farnesyl diphosphate + Diphosphate | cytoplasm | 2.5.1.10 | unknown genes and BN54_RS03865 and unknown gene | -
FRTT: Farnesyltranstransferase | Farnesyl diphosphate + Isopentenyl diphosphate -> 2-trans,6-trans,10-trans-geranylgeranyl diphosphate(3-) + Diphosphate | cytoplasm | 2.5.1.29 | BN54_RS05680 | -
FT: Farnesyltranstransferase (Trans, Trans, Cis-Geranylgeranyl Diphosphate-Generating) | Farnesyl diphosphate + Isopentenyl diphosphate -> Diphosphate + trans,trans,cis-Geranylgeranyl diphosphate | cytoplasm | 2.5.1.- | BN54_RS02905 | -
r0488: (R)-Mevalonate:NADP+ Oxidoreductase (Coa Acylating) | CoA + (R)-mevalonate + 2 NADP+ <-> 2 H+ + Hydroxymethylglutaryl-CoA + 2 NADPH | cytoplasm | 1.1.1.34 | - | -

Genes: BN54_RS03865, BN54_RS05680, BN54_RS02905